A KEGG organism pathway
Organism: Azospirillum humicireducens (Prokaryotes > Bacteria > Alphaproteobacteria > Azospirillum)
Genes are placed on KEGG's reference pathway by orthology. The organism may not use every step.

Reactions:
- 2-Hydroxy-2,4-pentadienoate => 4-Hydroxy-2-oxopentanoate. 2-Hydroxy-2,4-pentadienoate + H2O <=> 4-Hydroxy-2-oxopentanoate (R02601, EC 4.2.1.80). Catalysed by 2-keto-4-pentenoate hydratase: A6A40_13815.
- 2-Hydroxymuconate <=> gamma-Oxalocrotonate (R03966, EC 5.3.2.6). Catalysed by 4-oxalocrotonate tautomerase: A6A40_05245, A6A40_24840.

Compounds on the reference map, across all species:
Pyruvate; Acetyl-CoA; Acetaldehyde; Catechol; Anthranilate; Benzoate; 2-Hydroxy-2,4-pentadienoate; Salicylate; 2-Hydroxy-6-oxo-6-phenylhexa-2,4-dienoate; 4-Chlorobenzoate; 2-Hydroxymuconate; Biphenyl-2,3-diol; 4-Chlorophenylacetate; gamma-Oxalocrotonate; 2,2',3-Trihydroxybiphenyl; 4-Hydroxy-2-oxopentanoate; 1,1-Dichloro-2,2-bis(4-chlorophenyl)ethylene; DDT; 4-Chlorobiphenyl; cis-2,3-Dihydro-2,3-dihydroxy-4'-chlorobiphenyl; 2,3-Dihydroxy-4'-chlorobiphenyl; 2-Hydroxy-6-oxo-6-(4'-chlorophenyl)-hexa-2,4-dienoate; Biphenyl; cis-2,3-Dihydro-2,3-dihydroxybiphenyl; 1,1-Dichloro-2-(dihydroxy-4'-chlorophenyl)-2-(4'-chlorophenyl)ethylene; 6-Oxo-2-hydroxy-7-(4'-chlorophenyl)-3,8,8-trichloroocta-2E,4E,7E-trienoate; 2-(4'-Chlorophenyl)-3,3-dichloropropenoate; 2,3,7,8-Tetrachlorodibenzodioxin; Dibenzofuran; 2-Hydroxy-6-oxo-6-(2-hydroxyphenyl)-hexa-2,4-dienoate; Dibenzo-p-dioxin; 2,2',3-Trihydroxydiphenylether; 2-Hydroxy-6-oxo-6-(2-hydroxyphenoxy)-hexa-2,4-dienoate; Carbazole; 2'-Aminobiphenyl-2,3-diol; 2-Hydroxy-6-oxo-(2'-aminophenyl)-hexa-2,4-dienoate; 3,4,3',4'-Tetrachlorobiphenyl; 2-Hydroxy-3-chloropenta-2,4-dienoate; 3,3',4,4',5-Pentachlorobiphenyl; 1,2,3,7,8-Pentachlorodibenzodioxin; 1,2,3,4,7,8-Hexachlorodibenzodioxin; 1,2,3,6,7,8-Hexachlorodibenzodioxin; 1,2,3,7,8,9-Hexachlorodibenzodioxin; 1,2,3,4,6,7,8-Heptachlorodibenzodioxin; 2,3,7,8-Tetrachlorodibenzofuran; 1,2,3,7,8-Pentachlorodibenzofuran; 2,3,4,7,8-Pentachlorodibenzofuran; 1,2,3,4,7,8-Hexachlorodibenzofuran; 1,2,3,7,8,9-Hexachlorodibenzofuran; 1,2,3,6,7,8-Hexachlorodibenzofuran; 2,3,4,6,7,8-Hexachlorodibenzofuran; 1,2,3,4,6,7,8-Heptachlorodibenzofuran; 1,2,3,4,7,8,9-Heptachlorodibenzofuran; 1,2,3,4,6,7,8,9-Octachlorodibenzofuran; 3,4,4',5-Tetrachlorobiphenyl; 3,4,5,3',4',5'-Hexachlorobiphenyl; 2,3,4,3',4'-Pentachlorobiphenyl; 2,3,4,4',5-Pentachlorobiphenyl; 2,3',4,4',5-Pentachlorobiphenyl; 2,3',4,4',5'-Pentachlorobiphenyl; 2,3,3',4,4',5-Hexachlorobiphenyl; 2,3,3',4,4',5'-Hexachlorobiphenyl; 2,3',4,4',5,5'-Hexachlorobiphenyl; 2,3,3',4,4',5,5'-Heptachlorobiphenyl; 1,2,3,4,6,7,8,9-Octachlorodibenzo-p-dioxin; cis-3-[2,2-Dichloro-1-(4-chlorophenyl)vinyl]-6-chlorocyclohexa-3,5-diene-1,2-diol

The pathway described above: Dioxin degradation - Azospirillum humicireducens
KEGG pathway ahu00621
Class: Metabolism > Xenobiotics biodegradation and metabolism

Dioxins and dioxin-like compounds, including PCDDs, PCDFs and PCBs, are persistent organic pollutants (POPs) that are resistant to environmental degradation. However, POPs can be degraded by certain microorganisms with acquisition of a novel set of enzymes, such as biphenyl degradation by Paraburkholderia xenovorans LB400 involving four novel enzymes encoded in operon-like structures. DDT, another POP, and carbazol are also known to be degraded in similar pathways.

Related pathways:
- Citrate cycle (TCA cycle); Tyrosine metabolism; Benzoate degradation; Fluorobenzoate degradation; Pyruvate metabolism; Aminobenzoate degradation
